Organism: Mucilaginibacter pallidiroseus. Proteins placed by automatic annotation (unreviewed entries).

Member: glycine hydroxymethyltransferase (EC 2.1.2.1). Genes: glyA (FPZ43_06085, A0A563UGM1)
  (6R)-5,10-methylene-5,6,7,8-tetrahydrofolate + glycine + H2O = (6S)-5,6,7,8-tetrahydrofolate + L-serine [RHEA:15481]
Member: methylenetetrahydrofolate reductase (NADH) (EC 1.5.1.54); methylenetetrahydrofolate reductase [NAD(P)H] (EC 1.5.1.20). Genes: metF (FPZ43_18720, A0A563TZ65)
  (6S)-5-methyl-5,6,7,8-tetrahydrofolate + NAD(+) = (6R)-5,10-methylene-5,6,7,8-tetrahydrofolate + NADH + H(+) [RHEA:19821]
Member: methenyltetrahydrofolate cyclohydrolase (EC 3.5.4.9); methylenetetrahydrofolate dehydrogenase (NADP(+)) (EC 1.5.1.5). Genes: folD (FPZ43_02410, A0A563UJ59)
  (6R)-5,10-methenyltetrahydrofolate + H2O = (6R)-10-formyltetrahydrofolate + H(+) [RHEA:23700]
  (6R)-5,10-methylene-5,6,7,8-tetrahydrofolate + NADP(+) = (6R)-5,10-methenyltetrahydrofolate + NADPH [RHEA:22812]

Pathway: tetrahydrofolate interconversion (one-carbon metabolism) in Mucilaginibacter pallidiroseus.
